Protein biosynthesis > organelle machinery > mitochondrial ribosome > large ribosomal subunit proteome > component mtRPL4
Trifolium pratense, MapMan bin assignment (PLAZA 5.0)

Identifier: 17.7.1.1.5
Parent bin: Protein biosynthesis > organelle machinery > mitochondrial ribosome > large ribosomal subunit proteome

Genes assigned to this bin (1):
- TPR.G34683
